Pathway: Bacterial secretion system - Candidatus Rickettsiella viridis
KEGG pathway rvi03070
Organism: Candidatus Rickettsiella viridis (Prokaryotes > Bacteria > other Gammaproteobacteria > Rickettsiella)
Genes are placed on KEGG's reference pathway by orthology. The organism may not use every step.
Class: Environmental Information Processing > Membrane transport

Gram-negative bacteria secrete a wide range of proteins whose functions include biogenesis of organelles, such as pilli and flagella, nutrient acquisition, virulence, and efflux of drugs and other toxins. Six distinct secretion systems have been shown to mediate protein export through the inner and outer membranes of Gram-negative bacteria. These pathways are highly conserved throughout the Gram-negative bacterial species. In Gram-positive bacteria, secreted proteins are commonly translocated across the single membrane by the Sec pathway or the two-arginine (Tat) pathway.

Genes:
tolC (RVIR1_00850): putative type I secretion outer membrane efflux TolC protein [K12340]
secD (RVIR1_12780): protein translocase subunit SecD [K03072]
secF (RVIR1_12770): protein-export membrane protein SecF [K03074]
secE (RVIR1_11220): protein translocase subunit SecE [K03073]
secG (RVIR1_11540): putative preprotein translocase SecG Subunit [K03075]
secY (RVIR1_10870): protein translocase subunit SecY [K03076]
yajC (RVIR1_12790): protein translocase subunit yajC [K03210]
yidC (RVIR1_14820): membrane protein insertase YidC [K03217]
secA (RVIR1_11460): protein translocase subunit SecA [K03070; EC 7.4.2.8]
ftsY (RVIR1_09240): signal recognition particle receptor FtsY [K03110]
secB (RVIR1_00810): protein-export protein SecB [K03071]
ffh (RVIR1_12180): signal recognition particle protein [K03106; EC 3.6.5.4]
RVIR1_10310: plasmid conjugal transfer protein TrbD/VirB3 [K03198]
virB3 (RVIR1_02410): type IV secretory systen protein VirB3 [K03198]
RVIR1_10330: Legionella vir homologue protein B5 [K03200]
RVIR1_02430: type IV secretory systen protein VirB5 [K03200]
virB6 (RVIR1_10360): Legionella vir homologue protein [K03201]
virB6 (RVIR1_02460): type IV secretory systen protein VirB6 [K03201]
virB10 (RVIR1_10390): type IV secretion system protein VirB10 [K03195]
virB10 (RVIR1_02490): type IV secretion system protein VirB10 [K03195]
virB4 (RVIR1_10320): type IV secretion system protein VirB4 [K03199; EC 7.4.2.8]
virB4 (RVIR1_02420): type IV secretion system protein VirB4 [K03199; EC 7.4.2.8]
virB11 (RVIR1_10400): type IV secretion system protein VirB11 [K03196; EC 7.4.2.8]
virB11 (RVIR1_02500): type IV secretion system protein VirB11 [K03196; EC 7.4.2.8]
